One subsystem of AGORA2 Lactobacillus johnsonii ERR2221205, a genome-scale metabolic model of Lactobacillus johnsonii ERR2221205, version 2.01: 7 reactions and 1 gene.
Reactions are grouped by the subsystem they have in other AGORA2 strains.

- D-Erythrose 4-phosphate + Water + Phosphoenolpyruvate => 2-Dehydro-3-deoxy-D-arabino-heptonate 7-phosphate + hydrogenphosphate in the cytoplasm. 3-deoxy-D-arabino-heptulosonate 7-phosphate synthetase (EC 4.1.2.15), no gene assigned. MetaNetX MNXR1486.
- 2-Dehydro-3-deoxy-D-arabino-heptonate 7-phosphate => 3-Dehydroquinate + hydrogenphosphate in the cytoplasm. 3-dehydroquinate synthase (EC 4.2.3.4), no gene assigned. MetaNetX MNXR1594.
- 3-Dehydroquinate => 3-Dehydroshikimate + Water in the cytoplasm. 3-dehydroquinate dehydratase, irreversible (EC 4.2.1.10), encoded by ERR2221205.contigs.RAST.CDS.1414. MetaNetX MNXR55233.
- 3-Dehydroshikimate + proton + Nicotinamide adenine dinucleotide phosphate - reduced <=> Nicotinamide adenine dinucleotide phosphate + Shikimate in the cytoplasm. shikimate dehydrogenase (EC 1.1.1.25), no gene assigned. MetaNetX MNXR55917.
- ATP + Shikimate => ADP + proton + Shikimate 5-phosphate in the cytoplasm. shikimate kinase (EC 2.7.1.71), no gene assigned. MetaNetX MNXR4842.
- Phosphoenolpyruvate + Shikimate 5-phosphate <=> 5-O-(1-Carboxyvinyl)-3-phosphoshikimate + hydrogenphosphate in the cytoplasm. 3-phosphoshikimate 1-carboxyvinyltransferase (EC 2.5.1.19), no gene assigned. MetaNetX MNXR4464.
- 5-O-(1-Carboxyvinyl)-3-phosphoshikimate => chorismate + hydrogenphosphate in the cytoplasm. chorismate synthase (EC 4.2.3.5), no gene assigned. MetaNetX MNXR1160.

Subsystem: Phenylalanine metabolism